Organism: Sipha flava. Proteins placed by automatic annotation (unreviewed entries).

Sub-pathway: acetoacetyl-CoA from succinyl-CoA
Step 1 of 1: 3-oxoacid CoA-transferase (EC 2.8.3.5). Genes: LOC112688519 (A0A8B8G2T7)
  a 3-oxo acid + succinyl-CoA = a 3-oxoacyl-CoA + succinate [RHEA:24564]

Pathway: succinyl-CoA degradation (ketone metabolism) in Sipha flava.
